Protein biosynthesis > organelle machinery > plastidial ribosome > small ribosomal subunit proteome > component psRPS17
Miscanthus sinensis, MapMan bin assignment (PLAZA 5.0)

Identifier: 17.7.2.2.17
Parent bin: Protein biosynthesis > organelle machinery > plastidial ribosome > small ribosomal subunit proteome

Genes assigned to this bin (2):
- Misin11G267500
- MisinT160200
